# Benzoate degradation - Shewanella polaris
KEGG pathway spol00362
Organism: Shewanella polaris (Prokaryotes > Bacteria > other Gammaproteobacteria > Shewanella)
Projected from a reference pathway through KEGG orthologs, so not all of it need apply to this organism.
Class: Metabolism > Xenobiotics biodegradation and metabolism

Reactions:
* Cyclohexane-1-carboxylate => trans-4-Hydroxycyclohexanecarboxylate. Cyclohexane-1-carboxylate + 2 Reduced ferredoxin + Oxygen + 2 H+ <=> trans-4-Hydroxycyclohexanecarboxylate + 2 Oxidized ferredoxin + H2O (R13327, EC 1.14.15.40). Catalysed by ferredoxin, 2Fe-2S: fdx (FH971_07715).
* 2-Hydroxy-2,4-pentadienoate => 4-Hydroxy-2-oxopentanoate. 2-Hydroxy-2,4-pentadienoate + H2O <=> 4-Hydroxy-2-oxopentanoate (R02601, EC 4.2.1.80). Catalysed by 2-keto-4-pentenoate hydratase: FH971_09565.
* 3-Oxoadipyl-CoA => Succinyl-CoA + Acetyl-CoA. Succinyl-CoA + Acetyl-CoA <=> CoA + 3-Oxoadipyl-CoA (R00829, EC 2.3.1.16). Catalysed by acetyl-CoA acyltransferase: fadA (FH971_00060), fadI (FH971_06475).
* 2-Carboxy-2,5-dihydro-5-oxofuran-2-acetate <=> 2-Oxo-2,3-dihydrofuran-5-acetate. 2-Carboxy-2,5-dihydro-5-oxofuran-2-acetate <=> 2-Oxo-2,3-dihydrofuran-5-acetate + CO2 (R03470, EC 4.1.1.44). Catalysed by 4-carboxymuconolactone decarboxylase: FH971_20145.
* 3-Hydroxypimeloyl-CoA => 3-Oxopimeloyl-CoA. 3-Hydroxypimeloyl-CoA + NAD+ <=> 3-Oxopimeloyl-CoA + NADH + H+ (R05305, EC 1.1.1.35). Catalysed by 3-hydroxyacyl-CoA dehydrogenase / enoyl-CoA hydratase / 3-hydroxybutyryl-CoA epimerase: fadJ (FH971_06480); 3-hydroxyacyl-CoA dehydrogenase / enoyl-CoA hydratase / 3-hydroxybutyryl-CoA epimerase / enoyl-CoA isomerase: fadB (FH971_00065).
* 3-Oxopimeloyl-CoA => Glutaryl-CoA. 3-Oxopimeloyl-CoA + CoA <=> Glutaryl-CoA + Acetyl-CoA (R05586, EC 2.3.1.16). Catalysed by acetyl-CoA acyltransferase: fadA, fadI.
* Crotonoyl-CoA => (S)-3-Hydroxybutanoyl-CoA. (S)-3-Hydroxybutanoyl-CoA <=> Crotonoyl-CoA + H2O (R03026, EC 4.2.1.17). Catalysed by 3-hydroxyacyl-CoA dehydrogenase / enoyl-CoA hydratase / 3-hydroxybutyryl-CoA epimerase: fadJ; 3-hydroxyacyl-CoA dehydrogenase / enoyl-CoA hydratase / 3-hydroxybutyryl-CoA epimerase / enoyl-CoA isomerase: fadB.
* Acetoacetyl-CoA => Acetyl-CoA. 2 Acetyl-CoA <=> CoA + Acetoacetyl-CoA (R00238, EC 2.3.1.16, 2.3.1.9). Catalysed by acetyl-CoA C-acetyltransferase: FH971_09650, FH971_12980; acetyl-CoA acyltransferase: fadA, fadI.
* Glutaconyl-1-CoA => Crotonoyl-CoA. Glutaconyl-1-CoA <=> Crotonoyl-CoA + CO2 (R03028, EC 1.3.8.6, 7.2.4.5). Catalysed by carboxybiotin decarboxylase: FH971_14715.
